# Fatty acid elongation - Anser brachyrhynchus (Pink-footed goose)
KEGG pathway abrc00062
Organism: Anser brachyrhynchus (Pink-footed goose)
The steps and any description are KEGG's general ones. This genome's genes are matched to them by orthology.
Only part of this genome's gene assignments is listed here.
Class: Metabolism > Lipid metabolism

Fatty acid elongation in mitochondria (module M00085, complete in this genome)
Step 1: Acyl-CoA + Acetyl-CoA => 3-Oxoacyl-CoA. Acyl-CoA + Acetyl-CoA <=> CoA + 3-Oxoacyl-CoA (R00391, EC 2.3.1.16). Catalysed by acetyl-CoA acyltransferase 2: ACAA2 (308184753).
Step 2: 3-Oxoacyl-CoA <=> (3S)-3-Hydroxyacyl-CoA. (3S)-3-Hydroxyacyl-CoA + NAD+ <=> 3-Oxoacyl-CoA + NADH + H+ (R01778, EC 1.1.1.211). Catalysed by enoyl-CoA hydratase / long-chain 3-hydroxyacyl-CoA dehydrogenase: HADHA (308191620).
Step 3: (3S)-3-Hydroxyacyl-CoA <=> trans-2,3-Dehydroacyl-CoA. (3S)-3-Hydroxyacyl-CoA <=> trans-2,3-Dehydroacyl-CoA + H2O (R02685, EC 4.2.1.17). Catalysed by enoyl-CoA hydratase: ECHS1 (308197691); enoyl-CoA hydratase / long-chain 3-hydroxyacyl-CoA dehydrogenase: HADHA.
Step 4: trans-2,3-Dehydroacyl-CoA => Acyl-CoA. Acyl-CoA + NADP+ <=> trans-2,3-Dehydroacyl-CoA + NADPH + H+ (R07162, EC 1.3.1.38). Catalysed by mitochondrial enoyl-[acyl-carrier protein] reductase / trans-2-enoyl-CoA reductase: MECR (308182313).
Step 5: From the substrate of step 1: Butanoyl-CoA + Acetyl-CoA => 3-Oxohexanoyl-CoA. Acetyl-CoA + Butanoyl-CoA <=> CoA + 3-Oxohexanoyl-CoA (R01177, EC 2.3.1.16). Catalysed by acetyl-CoA acyltransferase 2: ACAA2.
Step 6: 3-Oxohexanoyl-CoA <=> (S)-Hydroxyhexanoyl-CoA. (S)-Hydroxyhexanoyl-CoA + NAD+ <=> 3-Oxohexanoyl-CoA + NADH + H+ (R04748, EC 1.1.1.211). Catalysed by enoyl-CoA hydratase / long-chain 3-hydroxyacyl-CoA dehydrogenase: HADHA.
Step 7: (S)-Hydroxyhexanoyl-CoA <=> trans-Hex-2-enoyl-CoA. (S)-Hydroxyhexanoyl-CoA <=> trans-Hex-2-enoyl-CoA + H2O (R04749, EC 4.2.1.17). Catalysed by enoyl-CoA hydratase: ECHS1; enoyl-CoA hydratase / long-chain 3-hydroxyacyl-CoA dehydrogenase: HADHA.
Step 8: trans-Hex-2-enoyl-CoA => Hexanoyl-CoA. trans-Hex-2-enoyl-CoA + NADPH + H+ <=> Hexanoyl-CoA + NADP+ (R06985, EC 1.3.1.38). Catalysed by mitochondrial enoyl-[acyl-carrier protein] reductase / trans-2-enoyl-CoA reductase: MECR.
Step 9: Hexanoyl-CoA + Acetyl-CoA => 3-Oxooctanoyl-CoA. Hexanoyl-CoA + Acetyl-CoA <=> CoA + 3-Oxooctanoyl-CoA (R04747, EC 2.3.1.16). Catalysed by acetyl-CoA acyltransferase 2: ACAA2.
Step 10: 3-Oxooctanoyl-CoA <=> (S)-3-Hydroxyoctanoyl-CoA. (S)-3-Hydroxyoctanoyl-CoA + NAD+ <=> 3-Oxooctanoyl-CoA + NADH + H+ (R04745, EC 1.1.1.211). Catalysed by enoyl-CoA hydratase / long-chain 3-hydroxyacyl-CoA dehydrogenase: HADHA.
Step 11: (S)-3-Hydroxyoctanoyl-CoA <=> trans-Oct-2-enoyl-CoA. (S)-3-Hydroxyoctanoyl-CoA <=> trans-Oct-2-enoyl-CoA + H2O (R04746, EC 4.2.1.17). Catalysed by enoyl-CoA hydratase: ECHS1; enoyl-CoA hydratase / long-chain 3-hydroxyacyl-CoA dehydrogenase: HADHA.
Step 12: trans-Oct-2-enoyl-CoA => Octanoyl-CoA. Octanoyl-CoA + NADP+ <=> trans-Oct-2-enoyl-CoA + NADPH + H+ (R03776, EC 1.3.1.38). Catalysed by mitochondrial enoyl-[acyl-carrier protein] reductase / trans-2-enoyl-CoA reductase: MECR.
Step 13: Octanoyl-CoA + Acetyl-CoA => 3-Oxodecanoyl-CoA. Octanoyl-CoA + Acetyl-CoA <=> CoA + 3-Oxodecanoyl-CoA (R03778, EC 2.3.1.16). Catalysed by acetyl-CoA acyltransferase 2: ACAA2.
Step 14: 3-Oxodecanoyl-CoA <=> (S)-Hydroxydecanoyl-CoA. (S)-Hydroxydecanoyl-CoA + NAD+ <=> 3-Oxodecanoyl-CoA + NADH + H+ (R04743, EC 1.1.1.211). Catalysed by enoyl-CoA hydratase / long-chain 3-hydroxyacyl-CoA dehydrogenase: HADHA.
Step 15: (S)-Hydroxydecanoyl-CoA <=> trans-Dec-2-enoyl-CoA. (S)-Hydroxydecanoyl-CoA <=> trans-Dec-2-enoyl-CoA + H2O (R04744, EC 4.2.1.17). Catalysed by enoyl-CoA hydratase: ECHS1; enoyl-CoA hydratase / long-chain 3-hydroxyacyl-CoA dehydrogenase: HADHA.
Step 16: trans-Dec-2-enoyl-CoA => Decanoyl-CoA. Decanoyl-CoA + NADP+ <=> trans-Dec-2-enoyl-CoA + NADPH + H+ (R04753, EC 1.3.1.38). Catalysed by mitochondrial enoyl-[acyl-carrier protein] reductase / trans-2-enoyl-CoA reductase: MECR.
Step 17: Decanoyl-CoA + Acetyl-CoA => 3-Oxododecanoyl-CoA. Decanoyl-CoA + Acetyl-CoA <=> CoA + 3-Oxododecanoyl-CoA (R04742, EC 2.3.1.16). Catalysed by acetyl-CoA acyltransferase 2: ACAA2.
Step 18: 3-Oxododecanoyl-CoA <=> (S)-3-Hydroxydodecanoyl-CoA. (S)-3-Hydroxydodecanoyl-CoA + NAD+ <=> 3-Oxododecanoyl-CoA + NADH + H+ (R04741, EC 1.1.1.211). Catalysed by enoyl-CoA hydratase / long-chain 3-hydroxyacyl-CoA dehydrogenase: HADHA.
Step 19: (S)-3-Hydroxydodecanoyl-CoA <=> 2-trans-Dodecenoyl-CoA. (S)-3-Hydroxydodecanoyl-CoA <=> 2-trans-Dodecenoyl-CoA + H2O (R04170, EC 4.2.1.17). Catalysed by enoyl-CoA hydratase: ECHS1; enoyl-CoA hydratase / long-chain 3-hydroxyacyl-CoA dehydrogenase: HADHA.
Step 20: 2-trans-Dodecenoyl-CoA => Lauroyl-CoA. Lauroyl-CoA + NADP+ <=> 2-trans-Dodecenoyl-CoA + NADPH + H+ (R03856, EC 1.3.1.38). Catalysed by mitochondrial enoyl-[acyl-carrier protein] reductase / trans-2-enoyl-CoA reductase: MECR.
Step 21: Lauroyl-CoA + Acetyl-CoA => 3-Oxotetradecanoyl-CoA. Lauroyl-CoA + Acetyl-CoA <=> CoA + 3-Oxotetradecanoyl-CoA (R03858, EC 2.3.1.16). Catalysed by acetyl-CoA acyltransferase 2: ACAA2.
Step 22: 3-Oxotetradecanoyl-CoA <=> (S)-3-Hydroxytetradecanoyl-CoA. (S)-3-Hydroxytetradecanoyl-CoA + NAD+ <=> 3-Oxotetradecanoyl-CoA + NADH (R04739, EC 1.1.1.211). Catalysed by enoyl-CoA hydratase / long-chain 3-hydroxyacyl-CoA dehydrogenase: HADHA.
Step 23: (S)-3-Hydroxytetradecanoyl-CoA <=> trans-Tetradec-2-enoyl-CoA. (S)-3-Hydroxytetradecanoyl-CoA <=> trans-Tetradec-2-enoyl-CoA + H2O (R04740, EC 4.2.1.17). Catalysed by enoyl-CoA hydratase: ECHS1; enoyl-CoA hydratase / long-chain 3-hydroxyacyl-CoA dehydrogenase: HADHA.
Step 24: trans-Tetradec-2-enoyl-CoA => Tetradecanoyl-CoA. Tetradecanoyl-CoA + NADP+ <=> trans-Tetradec-2-enoyl-CoA + NADPH + H+ (R03989, EC 1.3.1.38). Catalysed by mitochondrial enoyl-[acyl-carrier protein] reductase / trans-2-enoyl-CoA reductase: MECR.
Step 25: Tetradecanoyl-CoA + Acetyl-CoA => 3-Oxopalmitoyl-CoA. Tetradecanoyl-CoA + Acetyl-CoA <=> CoA + 3-Oxopalmitoyl-CoA (R03991, EC 2.3.1.16). Catalysed by acetyl-CoA acyltransferase 2: ACAA2.
Step 26: 3-Oxopalmitoyl-CoA <=> (S)-3-Hydroxyhexadecanoyl-CoA. (S)-3-Hydroxyhexadecanoyl-CoA + NAD+ <=> 3-Oxopalmitoyl-CoA + NADH + H+ (R04737, EC 1.1.1.211). Catalysed by enoyl-CoA hydratase / long-chain 3-hydroxyacyl-CoA dehydrogenase: HADHA.
Step 27: (S)-3-Hydroxyhexadecanoyl-CoA <=> trans-Hexadec-2-enoyl-CoA. (S)-3-Hydroxyhexadecanoyl-CoA <=> trans-Hexadec-2-enoyl-CoA + H2O (R04738, EC 4.2.1.17). Catalysed by enoyl-CoA hydratase: ECHS1; enoyl-CoA hydratase / long-chain 3-hydroxyacyl-CoA dehydrogenase: HADHA.
Step 28: trans-Hexadec-2-enoyl-CoA => Palmitoyl-CoA. Palmitoyl-CoA + NADP+ <=> trans-Hexadec-2-enoyl-CoA + NADPH + H+ (R01278, EC 1.3.1.38). Catalysed by mitochondrial enoyl-[acyl-carrier protein] reductase / trans-2-enoyl-CoA reductase: MECR.

Further reactions
Palmitoyl-CoA => Hexadecanoic acid. Palmitoyl-CoA + H2O <=> CoA + Hexadecanoic acid (R01274, EC 3.1.2.2, 3.1.2.22). Catalysed by palmitoyl-protein thioesterase: PPT1 (308182415); acyl-coenzyme A thioesterase 7: ACOT7 (308181112).
Very-long-chain trans-2,3-dehydroacyl-CoA => Long-chain acyl-CoA. Very-long-chain acyl-CoA + NADP+ <=> Very-long-chain trans-2,3-dehydroacyl-CoA + NADPH + H+ (R10828, EC 1.3.1.93). Catalysed by very-long-chain enoyl-CoA reductase: TECR (308199170).
Long-chain acyl-CoA => Long-chain fatty acid. Long-chain acyl-CoA + H2O <=> Long-chain fatty acid + CoA (R09450, EC 3.1.2.2). Catalysed by acyl-coenzyme A thioesterase 7: ACOT7.

Modules complete in this genome
Fatty acid elongation in mitochondria (M00085)
